Ascorbate and aldarate metabolism - Cyanobacterium endosymbiont of Rhopalodia gibberula
KEGG pathway cer00053
Organism: Cyanobacterium endosymbiont of Rhopalodia gibberula (Prokaryotes > Bacteria > Cyanobacteriota > unclassified Cyanobacteria)
Genes are placed on KEGG's reference pathway by orthology. The organism may not use every step.
Class: Metabolism > Carbohydrate metabolism

UDP-GlcA/GalA biosynthesis, UDP-Glc => UDP-GlcA => UDP-GalA (module M00999, complete in this genome):
1. UDP-glucose => UDP-glucuronate. UDP-glucose + H2O + 2 NAD+ <=> UDP-glucuronate + 2 NADH + 2 H+ (R00286, EC 1.1.1.22). Catalysed by UDPglucose 6-dehydrogenase: ugd (RGRSB_0655).
2. UDP-glucuronate <=> UDP-D-galacturonate (R01385, EC 5.1.3.6). Catalysed by UDP-glucuronate 4-epimerase: RGRSB_0320.

Modules complete in this genome:
  UDP-GlcA/GalA biosynthesis, UDP-Glc => UDP-GlcA => UDP-GalA (M00999)
